Pathway: Glycerophospholipid metabolism - Pongo pygmaeus (Bornean orangutan)
KEGG pathway ppyg00564
Organism: Pongo pygmaeus (Bornean orangutan) (Eukaryotes > Animals > Mammals > Primates)
Genes are placed on KEGG's reference pathway by orthology. The organism may not use every step.
Class: Metabolism > Lipid metabolism

Phosphatidylcholine (PC) biosynthesis, choline => PC (module M00090, complete in this genome)
1) Choline => Choline phosphate. ATP + Choline <=> ADP + Choline phosphate (R01021, EC 2.7.1.32). Catalysed by choline/ethanolamine kinase: CHKA (129007205), CHKB (129023120).
2) Choline phosphate => CDP-choline. CTP + Choline phosphate <=> Diphosphate + CDP-choline (R01890, EC 2.7.7.15). Catalysed by choline-phosphate cytidylyltransferase: PCYT1B (129025116), PCYT1A (129032740).
3) CDP-choline => Phosphatidylcholine. CDP-choline + 1,2-Diacyl-sn-glycerol <=> CMP + Phosphatidylcholine (R01321, EC 2.7.8.2). Catalysed by diacylglycerol cholinephosphotransferase: CHPT1 (129010960); choline/ethanolamine phosphotransferase: CEPT1 (129024920).

Phosphatidylcholine (PC) biosynthesis, PE => PC (module M00091, complete in this genome)
1) Phosphatidylethanolamine => Phosphatidyl-N-methylethanolamine. S-Adenosyl-L-methionine + Phosphatidylethanolamine <=> S-Adenosyl-L-homocysteine + Phosphatidyl-N-methylethanolamine (R02056, EC 2.1.1.17). Catalysed by phosphatidylethanolamine/phosphatidyl-N-methylethanolamine N-methyltransferase: PEMT (129018050).
2) Phosphatidyl-N-methylethanolamine => Phosphatidyl-N-dimethylethanolamine. S-Adenosyl-L-methionine + Phosphatidyl-N-methylethanolamine <=> S-Adenosyl-L-homocysteine + Phosphatidyl-N-dimethylethanolamine (R03424, EC 2.1.1.71). Catalysed by phosphatidylethanolamine/phosphatidyl-N-methylethanolamine N-methyltransferase: PEMT.
3) Phosphatidyl-N-dimethylethanolamine => Phosphatidylcholine. S-Adenosyl-L-methionine + Phosphatidyl-N-dimethylethanolamine <=> S-Adenosyl-L-homocysteine + Phosphatidylcholine (R01320, EC 2.1.1.71). Catalysed by phosphatidylethanolamine/phosphatidyl-N-methylethanolamine N-methyltransferase: PEMT.

Phosphatidylethanolamine (PE) biosynthesis, ethanolamine => PE (module M00092, complete in this genome)
1) Ethanolamine => Ethanolamine phosphate. ATP + Ethanolamine <=> ADP + Ethanolamine phosphate (R01468, EC 2.7.1.82). Catalysed by ethanolamine kinase: ETNK1 (129010873), ETNK2 (129044055); choline/ethanolamine kinase: CHKA, CHKB.
2) Ethanolamine phosphate => CDP-ethanolamine. CTP + Ethanolamine phosphate <=> Diphosphate + CDP-ethanolamine (R02038, EC 2.7.7.14). Catalysed by ethanolamine-phosphate cytidylyltransferase: PCYT2 (129018223).
3) CDP-ethanolamine => Phosphatidylethanolamine. CDP-ethanolamine + 1,2-Diacyl-sn-glycerol <=> CMP + Phosphatidylethanolamine (R02057, EC 2.7.8.1). Catalysed by ethanolaminephosphotransferase: SELENOI (129030215); choline/ethanolamine phosphotransferase: CEPT1.

Phosphatidylethanolamine (PE) biosynthesis, PA => PS => PE (module M00093, partly present)
1) Phosphatidate => CDP-diacylglycerol. CTP + Phosphatidate <=> Diphosphate + CDP-diacylglycerol (R01799, EC 2.7.7.41). Catalysed by phosphatidate cytidylyltransferase: CDS2 (129021444), CDS1 (129034724).
2) CDP-diacylglycerol => Phosphatidylserine. Reaction R01800. No gene is listed for this step.
3) Phosphatidylserine => Phosphatidylethanolamine. Phosphatidylserine <=> Phosphatidylethanolamine + CO2 (R02055, EC 4.1.1.65). Catalysed by phosphatidylserine decarboxylase: PISD (129023561).

Further reactions
Choline => Acetylcholine. Acetyl-CoA + Choline <=> CoA + Acetylcholine (R01023, EC 2.3.1.6). Catalysed by choline O-acetyltransferase: CHAT (129006060).
Acetylcholine => Choline. Acetylcholine + H2O <=> Choline + Acetate (R01026, EC 3.1.1.7). Catalysed by acetylcholinesterase: ACHE (129041130).
Choline phosphate => Choline. Choline phosphate + H2O <=> Choline + Orthophosphate (R06871, EC 3.1.3.75). Catalysed by phosphoethanolamine/phosphocholine phosphatase: PHOSPHO1 (129018369).
Phosphatidylcholine => Phosphatidate. Phosphatidylcholine + H2O <=> Phosphatidate + Choline (R01310, EC 3.1.4.4). Catalysed by phospholipase D1/2: PLD2 (129018123), PLD1 (129033253); phospholipase D3/4: PLD4 (129012246), PLD3 (129019698).
Phosphatidate => 1,2-Diacyl-sn-glycerol. Phosphatidate + H2O <=> 1,2-Diacyl-sn-glycerol + Orthophosphate (R02239, EC 3.1.3.4). Catalysed by phospholipid phosphatase: PLPP2 (129026099), PLPP3 (129035360), PLPP1 (129036598); phosphatidate phosphatase LPIN: LPIN2 (129018714), LPIN3 (129021642), LPIN1 (129030406); diacylglycerol diphosphate phosphatase / phosphatidate phosphatase: PLPP4 (129006571), PLPP5 (129042503).
1,2-Diacyl-sn-glycerol => Phosphatidate. ATP + 1,2-Diacyl-sn-glycerol <=> ADP + Phosphatidate (R02240, EC 2.7.1.107). Catalysed by diacylglycerol kinase (ATP): DGKZ (129008041), DGKA (129009301), DGKH (129011552), DGKE (129018410), DGKK (129025280), DGKD (129032057), DGKG (129033613), DGKQ (129035496), DGKI (129040522), DGKB (129040979).
Phosphatidylcholine => 1-Acyl-sn-glycero-3-phosphocholine. Phosphatidylcholine + H2O <=> 1-Acyl-sn-glycero-3-phosphocholine + Fatty acid (R01315, EC 3.1.1.4). Catalysed by secretory phospholipase A2: PLA2G12B (129006173), PLA2G1B (129010071), 129011945, PLA2G10 (129015708), PLA2G2A (129016077), PLA2G2E (129016373), PLA2G3 (129023547), 129027195, PLA2G12A (129035752), PLA2G2F (129044956), PLA2G2C (129044964), PLA2G2D (129044978), PLA2G5 (129044989); phospholipase B1, membrane-associated: PLB1 (129030571); cytosolic phospholipase A2: PLA2G4A (129013973), PLA2G4E (129014595), PLA2G4D (129014596), PLA2G4F (129014597), PLA2G4C (129019459); calcium-independent phospholipase A2: PLA2G6 (129023066); HRAS-like suppressor 3: PLAAT2 (129007993), PLAAT3 (129008089).
1-Acyl-sn-glycero-3-phosphocholine => Phosphatidylcholine. Acyl-CoA + 1-Acyl-sn-glycero-3-phosphocholine <=> CoA + Phosphatidylcholine (R01318, EC 2.3.1.23). Catalysed by lysophosphatidylcholine acyltransferase / lyso-PAF acetyltransferase: LPCAT2 (129015391), LPCAT1 (129036911); lysophospholipid acyltransferase: LPCAT4 (129013808); lysophospholipid acyltransferase 5: LPCAT3 (129010366).
Phosphatidylcholine => 2-Acyl-sn-glycero-3-phosphocholine. Phosphatidylcholine + H2O <=> 2-Acyl-sn-glycero-3-phosphocholine + Fatty acid (R01316, EC 3.1.1.32). Catalysed by HRAS-like suppressor 3: PLAAT2, PLAAT3.
Phosphatidylcholine => 1-Acyl-sn-glycero-3-phosphocholine. Phosphatidylcholine + Sterol <=> 1-Acyl-sn-glycero-3-phosphocholine + Steryl ester (R02114, EC 2.3.1.43). Catalysed by lecithin-cholesterol acyltransferase: LCAT (129015655).
1-Acyl-sn-glycero-3-phosphocholine => sn-Glycero-3-phosphocholine. 1-Acyl-sn-glycero-3-phosphocholine + H2O <=> sn-Glycero-3-phosphocholine + Fatty acid (R02746, EC 3.1.1.5). Catalysed by lysophospholipase I: LYPLA1 (129042151); lysophospholipase III: PLA2G15 (129015665); phospholipase B1, membrane-associated: PLB1; lysophospholipid hydrolase: PNPLA6 (129019747), PNPLA7 (129043387).
sn-Glycero-3-phosphocholine => sn-Glycerol 3-phosphate + Choline. sn-Glycero-3-phosphocholine + H2O <=> Choline + sn-Glycerol 3-phosphate (R01030, EC 3.1.4.2). Catalysed by glycerophosphocholine phosphodiesterase GPCPD1: GPCPD1 (129021546); glycerophosphocholine phosphodiesterase: GDPD5 (129008237).
sn-Glycerol 3-phosphate <=> Glycerone phosphate. sn-Glycerol 3-phosphate + NAD+ <=> Glycerone phosphate + NADH + H+ (R00842, EC 1.1.1.8). Catalysed by glycerol-3-phosphate dehydrogenase (NAD+): GPD1 (129010915), GPD1L (129033661).
Glycerone phosphate => Acylglycerone phosphate. Acyl-CoA + Glycerone phosphate <=> CoA + Acylglycerone phosphate (R01013, EC 2.3.1.42). Catalysed by glyceronephosphate O-acyltransferase: GNPAT (129011293).
1-Acyl-sn-glycerol 3-phosphate => Phosphatidate. Phosphatidate + CoA <=> 1-Acyl-sn-glycerol 3-phosphate + Acyl-CoA (R02241, EC 2.3.1.51). Catalysed by lysophosphatidate acyltransferase: AGPAT1 (129039445), AGPAT2 (129043698); lysocardiolipin and lysophospholipid acyltransferase: LCLAT1 (129030335); lysophospholipid acyltransferase 1/2: MBOAT2 (129029745), MBOAT1 (129038580); lysophosphatidic acid acyltransferase / lysophosphatidylinositol acyltransferase: AGPAT3 (129022418), AGPAT4 (129038014); lysophosphatidiate acyltransferase: AGPAT5 (129043234).
sn-Glycerol 3-phosphate <=> Glycerone phosphate. sn-Glycerol 3-phosphate + FAD <=> Glycerone phosphate + FADH2 (R00848, EC 1.1.5.3). Catalysed by glycerol-3-phosphate dehydrogenase: GPD2 (129031441).
sn-Glycerol 3-phosphate => 1-Acyl-sn-glycerol 3-phosphate. sn-Glycerol 3-phosphate + Acyl-CoA <=> 1-Acyl-sn-glycerol 3-phosphate + CoA (R00851, EC 2.3.1.15). Catalysed by glycerol-3-phosphate O-acyltransferase 1/2: GPAM (129006270), 129030474, 129030773, 129030775, GPAT2 (129030781); glycerol-3-phosphate O-acyltransferase 3/4: GPAT3 (129034802), GPAT4 (129043111).
CDP-glycerol => sn-Glycerol 3-phosphate. CDP-glycerol + H2O <=> CMP + sn-Glycerol 3-phosphate (R00855, EC 3.6.1.16). Catalysed by manganese-dependent ADP-ribose/CDP-alcohol diphosphatase: ADPRM (129017090).
Phosphatidylcholine => Phosphatidylserine. Phosphatidylcholine + L-Serine <=> Phosphatidylserine + Choline (R07377). Catalysed by phosphatidylserine synthase 1: PTDSS1 (129042354).
Phosphatidylserine => 2-Acyl-sn-glycero-3-phosphoserine. Phosphatidylserine + H2O <=> 2-Acyl-sn-glycero-3-phosphoserine + Fatty acid (R04034, EC 3.1.1.111, 3.1.1.32). Catalysed by phosphatidylserine sn-1 acylhydrolase: PLA1A (129033432); HRAS-like suppressor 3: PLAAT2, PLAAT3.
2-Acyl-sn-glycero-3-phosphocholine => sn-Glycero-3-phosphocholine. 2-Acyl-sn-glycero-3-phosphocholine + H2O <=> sn-Glycero-3-phosphocholine + Fatty acid (R02747, EC 3.1.1.5). Catalysed by lysophospholipase II: 129038651, LYPLA2 (129043741); phospholipase B1, membrane-associated: PLB1; lysophospholipid hydrolase: PNPLA6, PNPLA7.
Phosphatidylethanolamine => Phosphatidate. Phosphatidylethanolamine + H2O <=> Ethanolamine + Phosphatidate (R02051, EC 3.1.4.4). Catalysed by phospholipase D1/2: PLD2, PLD1; phospholipase D3/4: PLD4, PLD3.
Phosphatidylethanolamine => Ethanolamine phosphate + 1,2-Diacyl-sn-glycerol. Phosphatidylethanolamine + H2O <=> 1,2-Diacyl-sn-glycerol + Ethanolamine phosphate (R02052, EC 3.1.4.62). Catalysed by sphingomyelin synthase / ceramide phosphoethanolamine synthase / phosphatidylethanolamine phospholipase C: SGMS1 (129006896), SGMS2 (129035800); ceramide phosphoethanolamine synthase / phosphatidylethanolamine phospholipase C: SAMD8 (129045221).
Ethanolamine phosphate => Acetaldehyde. Ethanolamine phosphate + H2O <=> Acetaldehyde + Ammonia + Orthophosphate (R00748, EC 4.2.3.2). Catalysed by ethanolamine-phosphate phospho-lyase: ETNPPL (129035655).
Ethanolamine phosphate => Ethanolamine. Ethanolamine phosphate + H2O <=> Ethanolamine + Orthophosphate (R06870, EC 3.1.3.75). Catalysed by phosphoethanolamine/phosphocholine phosphatase: PHOSPHO1.
Phosphatidylethanolamine => 1-Acyl-sn-glycero-3-phosphoethanolamine. Phosphatidylethanolamine + H2O <=> 1-Acyl-sn-glycero-3-phosphoethanolamine + Fatty acid (R02053, EC 3.1.1.4). Catalysed by secretory phospholipase A2: PLA2G12B, PLA2G1B, 129011945, PLA2G10, PLA2G2A, PLA2G2E, PLA2G3, 129027195, PLA2G12A, PLA2G2F, PLA2G2C, PLA2G2D, PLA2G5; phospholipase B1, membrane-associated: PLB1; cytosolic phospholipase A2: PLA2G4A, PLA2G4E, PLA2G4D, PLA2G4F, PLA2G4C; calcium-independent phospholipase A2: PLA2G6; HRAS-like suppressor 3: PLAAT2, PLAAT3.
1-Acyl-sn-glycero-3-phosphoethanolamine => sn-Glycero-3-phosphoethanolamine. 1-Acyl-sn-glycero-3-phosphoethanolamine + H2O <=> Fatty acid + sn-Glycero-3-phosphoethanolamine (R03416, EC 3.1.1.5). Catalysed by lysophospholipase I: LYPLA1; phospholipase B1, membrane-associated: PLB1; lysophospholipid hydrolase: PNPLA6, PNPLA7.
sn-Glycero-3-phosphoethanolamine => Ethanolamine + sn-Glycerol 3-phosphate. sn-Glycero-3-phosphoethanolamine + H2O <=> Ethanolamine + sn-Glycerol 3-phosphate (R01470, EC 3.1.4.2). Catalysed by glycerophosphocholine phosphodiesterase GPCPD1: GPCPD1; glycerophosphocholine phosphodiesterase: GDPD5.
1-Acyl-sn-glycero-3-phosphoethanolamine => Phosphatidylethanolamine. Phosphatidylethanolamine + CoA <=> 1-Acyl-sn-glycero-3-phosphoethanolamine + Acyl-CoA (R04480, EC 2.3.1.23). Catalysed by lysophospholipid acyltransferase: LPCAT4; lysophospholipid acyltransferase 5: LPCAT3; lysophospholipid acyltransferase 1/2: MBOAT2, MBOAT1.
Phosphatidylethanolamine => 2-Acyl-sn-glycero-3-phosphoethanolamine. Phosphatidylethanolamine + H2O <=> 2-Acyl-sn-glycero-3-phosphoethanolamine + Fatty acid (R02054, EC 3.1.1.32). Catalysed by HRAS-like suppressor 3: PLAAT2, PLAAT3.
2-Acyl-sn-glycero-3-phosphoethanolamine => sn-Glycero-3-phosphoethanolamine. 2-Acyl-sn-glycero-3-phosphoethanolamine + H2O <=> Fatty acid + sn-Glycero-3-phosphoethanolamine (R03417, EC 3.1.1.5). Catalysed by lysophospholipase II: 129038651, LYPLA2; phospholipase B1, membrane-associated: PLB1; lysophospholipid hydrolase: PNPLA6, PNPLA7.
Phosphatidylethanolamine => Phosphatidylserine. Phosphatidylethanolamine + L-Serine <=> Phosphatidylserine + Ethanolamine (R07376, EC 2.7.8.29). Catalysed by phosphatidylserine synthase 2: PTDSS2 (129007174).
CDP-diacylglycerol => Phosphatidylglycerophosphate. CDP-diacylglycerol + sn-Glycerol 3-phosphate <=> CMP + Phosphatidylglycerophosphate (R01801, EC 2.7.8.5). Catalysed by CDP-diacylglycerol---glycerol-3-phosphate 3-phosphatidyltransferase: PGS1 (129016902).
CDP-diacylglycerol + Phosphatidylglycerol => Cardiolipin. Phosphatidylglycerol + CDP-diacylglycerol <=> Cardiolipin + CMP (R02030, EC 2.7.8.41). Catalysed by cardiolipin synthase (CMP-forming): CRLS1 (129021402).
Monolysocardiolipin => Cardiolipin. Acyl-CoA + Monolysocardiolipin <=> CoA + Cardiolipin (R09037, EC 2.3.1.-). Catalysed by monolysocardiolipin acyltransferase: TAFAZZIN (129023939); lysocardiolipin and lysophospholipid acyltransferase: LCLAT1.
CDP-diacylglycerol => 1-Phosphatidyl-D-myo-inositol. CDP-diacylglycerol + myo-Inositol <=> CMP + 1-Phosphatidyl-D-myo-inositol (R01802, EC 2.7.8.11). Catalysed by CDP-diacylglycerol--inositol 3-phosphatidyltransferase: CDIPT (129015887).
1-Acylglycerophosphoinositol => 1-Phosphatidyl-D-myo-inositol. Acyl-CoA + 1-Acylglycerophosphoinositol <=> CoA + 1-Phosphatidyl-D-myo-inositol (R09034, EC 2.3.1.-). Catalysed by lysocardiolipin and lysophospholipid acyltransferase: LCLAT1; lysophospholipid acyltransferase 7: MBOAT7 (129019270); lysophosphatidic acid acyltransferase / lysophosphatidylinositol acyltransferase: AGPAT3, AGPAT4.
1-Acyl-sn-glycero-3-phosphoserine => Phosphatidylserine. Acyl-CoA + 1-Acyl-sn-glycero-3-phosphoserine <=> CoA + Phosphatidylserine (R09035, EC 2.3.1.-). Catalysed by lysophospholipid acyltransferase: LPCAT4; lysophospholipid acyltransferase 5: LPCAT3; lysophospholipid acyltransferase 1/2: MBOAT2, MBOAT1.
1-Acyl-sn-glycero-3-phosphoglycerol => Phosphatidylglycerol. Acyl-CoA + 1-Acyl-sn-glycero-3-phosphoglycerol <=> CoA + Phosphatidylglycerol (R09036, EC 2.3.1.-). Catalysed by lysophosphatidylcholine acyltransferase / lyso-PAF acetyltransferase: LPCAT2, LPCAT1; lysophospholipid acyltransferase: LPCAT4; lysocardiolipin and lysophospholipid acyltransferase: LCLAT1; lysophosphatidylglycerol acyltransferase 1: LPGAT1 (129017273).

Modules complete in this genome
Phosphatidylcholine (PC) biosynthesis, choline => PC (M00090)
Phosphatidylcholine (PC) biosynthesis, PE => PC (M00091)
Phosphatidylethanolamine (PE) biosynthesis, ethanolamine => PE (M00092)
